Pathway: Carbon fixation pathways in prokaryotes - Pyrobaculum neutrophilum
KEGG pathway tne00720
Organism: Pyrobaculum neutrophilum (Prokaryotes > Archaea > Thermoproteota > Pyrobaculum)
Derived from the reference map by orthology, which does not show that the pathway is active here.
Class: Metabolism > Energy metabolism

Carbon fixation is an important pathway for autotrophs living in various environments. Plants and cyanobacteria fix CO2 as organic compounds using solar energy mainly by the reductive pentose phosphate cycle (also called Calvin cycle, Calvin-Benson cycle, or Calvin-Benson-Bassham cycle). There are, at least, five additional carbon fixation pathways known to exist in autotrophic bacteria and archaea, which differ in reducing compounds, energy source, and oxygen sensitivity of enzymes. (i) The reductive citric acid cycle (Arnon-Buchanan cycle) is found in microaerophiles and anaerobes, such as green sulfur bacteria. In one complete turn of this cycle, four molecules of CO2 are fixed by the enzymes that are sensitive to oxygen, resulting in the production of one molecule of oxaloacetate, which is itself an intermediate of the cycle. (ii) The reductive acetyl-CoA pathway (Wood-Ljungdahl pathway) is found in strictly anaerobic bacteria and archaea (Proteobacteria, Planctomycetes, Spirochaetes, and Euryarchaeota), some of which are methane-forming. A bifunctional enzyme, carbon monoxide dehydrogenase/acetyl-CoA synthase, catalyzes the reactions from CO2 to CO and from CO2 to a methyl group, and then to generate acetyl-CoA. (iii) The 3-hydroxypropionate bicycle is found in some green non-sulphur bacteria of the family Chloroflexaceae. In one complete turn of this bicycle, three molecules of bicarbonate are converted into one molecule of pyruvate. In addition, this bicycle provides the secondary benefit of useful intermediates for biosynthesis: acetyl-CoA, glyoxylate, and succinyl-CoA. (iv) The hydroxypropionate-hydroxybutyrate cycle is found in aerobic Crenarchaeota, Acidianus, Metallosphaera, and Sulfolobales. Some of the intermediates and the carboxylation reactions are the same as in the 3-hydroxypropionate bicycle. One complete turn of this cycle generates two molecules of acetyl-CoA, one of which is reutilized in the the cycle and the other is removed for cell material biosynthesis. (v) The dicarboxylate-hydroxybutyrate cycle was named after its intermediates: succinate (a kind of dicarboxylate) and hydroxybutyrate. This cycle has been found only in Ignicoccus hospitals, a strictly anaerobic hyperthermophilic archaea. Recent genome study suggests that this cycle may exist in Desulfurococcales (to which Ignicoccus belongs) and Thermoproteales (a taxon close to the origin of archaea). The first half of the cycle, from acetyl-CoA to succinate-CoA, corresponds to the reductive citric acid cycle and the latter half of the cycle, from succinate-CoA to two molecules of acetyl-CoA, corresponds to the hydroxypropionate-hydroxybutyrate cycle.

Dicarboxylate-hydroxybutyrate cycle (module M00374, complete in this genome)
Step 1: Acetyl-CoA => Pyruvate. 2 Reduced ferredoxin + Acetyl-CoA + CO2 + 2 H+ <=> 2 Oxidized ferredoxin + Pyruvate + CoA (R01196, EC 1.2.7.1, 1.2.7.11). Catalysed by pyruvate ferredoxin oxidoreductase alpha subunit: Tneu_0178, Tneu_1527, Tneu_1796; pyruvate ferredoxin oxidoreductase beta subunit: Tneu_0179, Tneu_1526, Tneu_1795; pyruvate ferredoxin oxidoreductase delta subunit: Tneu_0177, Tneu_1528; pyruvate ferredoxin oxidoreductase gamma subunit: Tneu_0176, Tneu_1529, Tneu_1797; 2-oxoglutarate/2-oxoacid ferredoxin oxidoreductase subunit alpha: Tneu_0131; 2-oxoglutarate/2-oxoacid ferredoxin oxidoreductase subunit beta: Tneu_0130.
Step 2: Pyruvate => Phosphoenolpyruvate. ATP + Pyruvate + H2O <=> AMP + Phosphoenolpyruvate + Orthophosphate (R00199, EC 2.7.9.2). Catalysed by pyruvate, water dikinase: Tneu_1204.
Step 3: Phosphoenolpyruvate => Oxaloacetate. Orthophosphate + Oxaloacetate <=> H2O + Phosphoenolpyruvate + CO2 (R00345, EC 4.1.1.31). Catalysed by phosphoenolpyruvate carboxylase: Tneu_0418.
Step 4: Oxaloacetate => (S)-Malate. (S)-Malate + NAD+ <=> Oxaloacetate + NADH + H+ (R00342, EC 1.1.1.37). Catalysed by malate dehydrogenase: Tneu_1509.
Step 5: (S)-Malate <=> Fumarate. (S)-Malate <=> Fumarate + H2O (R01082, EC 4.2.1.2). Catalysed by fumarate hydratase subunit alpha: Tneu_1335; fumarate hydratase subunit beta: Tneu_1334.
Step 6: Fumarate <=> Succinate. Quinone + Succinate <=> Hydroquinone + Fumarate (R02164, EC 1.3.5.1). Catalysed by succinate dehydrogenase flavoprotein subunit: Tneu_0423; succinate dehydrogenase iron-sulfur subunit: Tneu_0424.
Step 7: Succinate => Succinyl-CoA. ATP + Succinate + CoA <=> ADP + Orthophosphate + Succinyl-CoA (R00405, EC 6.2.1.5). Catalysed by succinyl-CoA synthetase alpha subunit: Tneu_1464; succinyl-CoA synthetase beta subunit: Tneu_1463.
Step 8: Succinyl-CoA => Succinate semialdehyde. Succinyl-CoA + NADPH + H+ <=> Succinate semialdehyde + NADP+ + CoA (R09280, EC 1.2.1.76). Catalysed by succinyl-CoA reductase: Tneu_0421.
Step 9: Succinate semialdehyde => 4-Hydroxybutanoic acid. 4-Hydroxybutanoic acid + NADP+ <=> Succinate semialdehyde + H+ + NADPH (R09281, EC 1.1.1.-). Catalysed by succinate semialdehyde reductase (NADPH): Tneu_0419.
Step 10: 4-Hydroxybutanoic acid => 4-Hydroxybutyryl-CoA. 4-Hydroxybutanoic acid + ATP + CoA <=> 4-Hydroxybutyryl-CoA + AMP + Diphosphate (R09279, EC 6.2.1.40). Catalysed by 4-hydroxybutyrate---CoA ligase (AMP-forming): Tneu_0420.
Step 11: 4-Hydroxybutyryl-CoA => Crotonoyl-CoA. 4-Hydroxybutyryl-CoA <=> Crotonoyl-CoA + H2O (R10782, EC 4.2.1.120). Catalysed by 4-hydroxybutyryl-CoA dehydratase / vinylacetyl-CoA-Delta-isomerase: Tneu_0422.
Step 12: Crotonoyl-CoA => (S)-3-Hydroxybutanoyl-CoA. (S)-3-Hydroxybutanoyl-CoA <=> Crotonoyl-CoA + H2O (R03026, EC 4.2.1.17). Catalysed by enoyl-CoA hydratase / 3-hydroxyacyl-CoA dehydrogenase: Tneu_0541.
Step 13: (S)-3-Hydroxybutanoyl-CoA => Acetoacetyl-CoA. (S)-3-Hydroxybutanoyl-CoA + NAD+ <=> Acetoacetyl-CoA + NADH + H+ (R01975, EC 1.1.1.35). Catalysed by enoyl-CoA hydratase / 3-hydroxyacyl-CoA dehydrogenase: Tneu_0541.
Step 14: Acetoacetyl-CoA => Acetyl-CoA. 2 Acetyl-CoA <=> CoA + Acetoacetyl-CoA (R00238, EC 2.3.1.9). Catalysed by acetyl-CoA C-acetyltransferase: Tneu_0249, Tneu_1358.

Reductive citrate cycle (Arnon-Buchanan cycle) (module M00173, partly present)
Step 1: Acetyl-CoA => Pyruvate. Reaction R01196 (Tneu_0178, Tneu_1527, Tneu_1796, Tneu_0179, Tneu_1526, Tneu_1795, Tneu_0177, Tneu_1528, Tneu_0176, Tneu_1529, Tneu_1797, Tneu_0131, Tneu_0130), as in step 1 of module M00374.
Step 2: Pyruvate => Phosphoenolpyruvate. Reaction R00199 (Tneu_1204), as in step 2 of module M00374.
Step 3: Phosphoenolpyruvate => Oxaloacetate. Reaction R00345 (Tneu_0418), as in step 3 of module M00374.
Step 4: Oxaloacetate => (S)-Malate. Reaction R00342 (Tneu_1509), as in step 4 of module M00374.
Step 5: (S)-Malate <=> Fumarate. Reaction R01082 (Tneu_1335, Tneu_1334), as in step 5 of module M00374.
Step 6: Fumarate <=> Succinate. Reaction R02164 (Tneu_0423, Tneu_0424), as in step 6 of module M00374.
Step 7: Succinate => Succinyl-CoA. Reaction R00405 (Tneu_1464, Tneu_1463), as in step 7 of module M00374.
Step 8: Succinyl-CoA => 2-Oxoglutarate. 2 Reduced ferredoxin + Succinyl-CoA + CO2 + 2 H+ <=> 2 Oxidized ferredoxin + 2-Oxoglutarate + CoA (R01197, EC 1.2.7.11, 1.2.7.3). Catalysed by 2-oxoglutarate/2-oxoacid ferredoxin oxidoreductase subunit alpha: Tneu_0131; 2-oxoglutarate/2-oxoacid ferredoxin oxidoreductase subunit beta: Tneu_0130.
Step 9: 2-Oxoglutarate => Isocitrate. Isocitrate + NADP+ <=> 2-Oxoglutarate + CO2 + NADPH + H+ (R00267, EC 1.1.1.42). Catalysed by isocitrate dehydrogenase: Tneu_0698.
Step 10: Isocitrate => cis-Aconitate. Isocitrate <=> cis-Aconitate + H2O (R01900, EC 4.2.1.3). Catalysed by aconitate hydratase: Tneu_0614.
Step 11: cis-Aconitate => Citrate. Citrate <=> cis-Aconitate + H2O (R01325, EC 4.2.1.3). Catalysed by aconitate hydratase: Tneu_0614.
Step 12: Citrate => (3S)-Citryl-CoA. Reaction R01322. No gene is listed for this step.
Step 13: (3S)-Citryl-CoA => Oxaloacetate + Acetyl-CoA. Reaction R00354. No gene is listed for this step.

Further reactions
  Propenoyl-CoA => Propanoyl-CoA. Propanoyl-CoA + NADP+ <=> Propenoyl-CoA + NADPH + H+ (R00919, EC 1.3.1.84). Catalysed by acryloyl-coenzyme A reductase: Tneu_0785.
  10-Formyltetrahydrofolate => 5,10-Methenyltetrahydrofolate. 5,10-Methenyltetrahydrofolate + H2O <=> 10-Formyltetrahydrofolate + H+ (R01655, EC 3.5.4.9). Catalysed by methylenetetrahydrofolate dehydrogenase (NADP+) / methenyltetrahydrofolate cyclohydrolase: Tneu_1909.
  5,10-Methenyltetrahydrofolate => 5,10-Methylenetetrahydrofolate. 5,10-Methylenetetrahydrofolate + NADP+ <=> 5,10-Methenyltetrahydrofolate + NADPH (R01220, EC 1.5.1.5). Catalysed by methylenetetrahydrofolate dehydrogenase (NADP+) / methenyltetrahydrofolate cyclohydrolase: Tneu_1909.
  Acetate => Acetyl-CoA. ATP + Acetate + CoA <=> AMP + Diphosphate + Acetyl-CoA (R00235, EC 6.2.1.1). Catalysed by acetyl-CoA synthetase: Tneu_0385, Tneu_1843.

Compounds on the reference map, across all species
CO2; Pyruvate; Acetyl-CoA; 2-Oxoglutarate; Acetate; Oxaloacetate; Succinate; Glyoxylate; Formate; Phosphoenolpyruvate; Malonyl-CoA; Succinyl-CoA; Propanoyl-CoA; Tetrahydrofolate; Fumarate; 5,10-Methylenetetrahydrofolate; (S)-Malate; Citrate; 3-Oxopropanoate; Acetyl phosphate; Succinate semialdehyde; 10-Formyltetrahydrofolate; CO; HCO3-; Isocitrate; Acetoacetyl-CoA; cis-Aconitate; 5-Methyltetrahydrofolate; 5,10-Methenyltetrahydrofolate; (3S)-Citryl-CoA; (S)-Methylmalonyl-CoA; Crotonoyl-CoA; Propenoyl-CoA; 4-Hydroxybutanoic acid; (3S)-Citramalyl-CoA; 3-Hydroxypropanoate; (S)-3-Hydroxybutanoyl-CoA; (R)-Methylmalonyl-CoA; L-Malyl-CoA; 3-Hydroxypropionyl-CoA; L-erythro-3-Methylmalyl-CoA; 2-Methylfumaryl-CoA; 4-Hydroxybutyryl-CoA; 3-Methylfumaryl-CoA

Modules complete in this genome
  Dicarboxylate-hydroxybutyrate cycle (M00374)

Related pathways
  Carbon fixation by Calvin cycle
